A KEGG organism pathway
Organism: Formosa sp. Hel1_33_131 (Prokaryotes > Bacteria > Bacteroidota > Formosa)
Projected from a reference pathway through KEGG orthologs, so not all of it need apply to this organism.

Reactions
L-Tyrosine => L-Tyrosyl-tRNA(Tyr). ATP + L-Tyrosine + tRNA(Tyr) <=> AMP + Diphosphate + L-Tyrosyl-tRNA(Tyr) (R02918, EC 6.1.1.1). Catalysed by tyrosyl-tRNA synthetase: FORMB_19500.
L-Alanine => L-Alanyl-tRNA. ATP + L-Alanine + tRNA(Ala) <=> AMP + Diphosphate + L-Alanyl-tRNA (R03038, EC 6.1.1.7). Catalysed by alanyl-tRNA synthetase: FORMB_07720.
L-Arginine => L-Arginyl-tRNA(Arg). ATP + L-Arginine + tRNA(Arg) <=> AMP + Diphosphate + L-Arginyl-tRNA(Arg) (R03646, EC 6.1.1.19). Catalysed by arginyl-tRNA synthetase: FORMB_06940.
L-Asparagine => L-Asparaginyl-tRNA(Asn). ATP + L-Asparagine + tRNA(Asn) <=> AMP + Diphosphate + L-Asparaginyl-tRNA(Asn) (R03648, EC 6.1.1.22). Catalysed by asparaginyl-tRNA synthetase: FORMB_11110.
L-Cysteine => L-Cysteinyl-tRNA(Cys). ATP + L-Cysteine + tRNA(Cys) <=> AMP + Diphosphate + L-Cysteinyl-tRNA(Cys) (R03650, EC 6.1.1.16). Catalysed by cysteinyl-tRNA synthetase: FORMB_18400.
L-Glutamine => Glutaminyl-tRNA. ATP + L-Glutamine + tRNA(Gln) <=> AMP + Diphosphate + Glutaminyl-tRNA (R03652, EC 6.1.1.18). Catalysed by glutaminyl-tRNA synthetase: FORMB_12430.
Glycine => Glycyl-tRNA(Gly). ATP + Glycine + tRNA(Gly) <=> AMP + Diphosphate + Glycyl-tRNA(Gly) (R03654, EC 6.1.1.14). Catalysed by glycyl-tRNA synthetase: FORMB_09490.
L-Histidine => L-Histidyl-tRNA(His). ATP + L-Histidine + tRNA(His) <=> AMP + Diphosphate + L-Histidyl-tRNA(His) (R03655, EC 6.1.1.21). Catalysed by histidyl-tRNA synthetase: FORMB_24340.
L-Isoleucine => L-Isoleucyl-tRNA(Ile). ATP + L-Isoleucine + tRNA(Ile) <=> AMP + Diphosphate + L-Isoleucyl-tRNA(Ile) (R03656, EC 6.1.1.5). Catalysed by isoleucyl-tRNA synthetase: FORMB_15300.
L-Leucine => L-Leucyl-tRNA. ATP + L-Leucine + tRNA(Leu) <=> AMP + Diphosphate + L-Leucyl-tRNA (R03657, EC 6.1.1.4). Catalysed by leucyl-tRNA synthetase: FORMB_09140.
L-Lysine => L-Lysyl-tRNA. ATP + L-Lysine + tRNA(Lys) <=> AMP + Diphosphate + L-Lysyl-tRNA (R03658, EC 6.1.1.6). Catalysed by lysyl-tRNA synthetase, class II: FORMB_17490.
L-Methionine => L-Methionyl-tRNA. ATP + L-Methionine + tRNA(Met) <=> AMP + Diphosphate + L-Methionyl-tRNA (R03659, EC 6.1.1.10). Catalysed by methionyl-tRNA synthetase: FORMB_19950.
L-Methionyl-tRNA + 10-Formyltetrahydrofolate <=> Tetrahydrofolate + N-Formylmethionyl-tRNA (R03940, EC 2.1.2.9). Catalysed by methionyl-tRNA formyltransferase: FORMB_24450.
L-Phenylalanine => L-Phenylalanyl-tRNA(Phe). ATP + L-Phenylalanine + tRNA(Phe) <=> AMP + Diphosphate + L-Phenylalanyl-tRNA(Phe) (R03660, EC 6.1.1.20). Catalysed by phenylalanyl-tRNA synthetase alpha chain: FORMB_12310; phenylalanyl-tRNA synthetase beta chain: FORMB_01430.
L-Proline => L-Prolyl-tRNA(Pro). ATP + L-Proline + tRNA(Pro) <=> AMP + Diphosphate + L-Prolyl-tRNA(Pro) (R03661, EC 6.1.1.15). Catalysed by prolyl-tRNA synthetase: FORMB_18460.
L-Serine => L-Seryl-tRNA(Ser). ATP + L-Serine + tRNA(Ser) <=> AMP + Diphosphate + L-Seryl-tRNA(Ser) (R03662, EC 6.1.1.11). Catalysed by seryl-tRNA synthetase: FORMB_08190.
L-Threonine => L-Threonyl-tRNA(Thr). ATP + L-Threonine + tRNA(Thr) <=> AMP + Diphosphate + L-Threonyl-tRNA(Thr) (R03663, EC 6.1.1.3). Catalysed by threonyl-tRNA synthetase: FORMB_04470.
L-Tryptophan => L-Tryptophanyl-tRNA(Trp). ATP + L-Tryptophan + tRNA(Trp) <=> AMP + Diphosphate + L-Tryptophanyl-tRNA(Trp) (R03664, EC 6.1.1.2). Catalysed by tryptophanyl-tRNA synthetase: FORMB_13410.
L-Valine => L-Valyl-tRNA(Val). ATP + L-Valine + tRNA(Val) <=> AMP + Diphosphate + L-Valyl-tRNA(Val) (R03665, EC 6.1.1.9). Catalysed by valyl-tRNA synthetase: FORMB_05730.
L-Aspartate => L-Aspartyl-tRNA(Asp). tRNA(Asp) + L-Aspartate + ATP <=> L-Aspartyl-tRNA(Asp) + Diphosphate + AMP (R05577, EC 6.1.1.12). Catalysed by aspartyl-tRNA synthetase: FORMB_14660.
L-Serine => L-Seryl-tRNA(Sec). ATP + L-Serine + tRNA(Sec) <=> AMP + Diphosphate + L-Seryl-tRNA(Sec) (R08218, EC 6.1.1.11). Catalysed by seryl-tRNA synthetase: FORMB_08190.

Other genes on the map
FORMB_04420: tRNA-Ala [K14218]
FORMB_10720: tRNA-Ala [K14218]
FORMB_17570: tRNA-Ala [K14218]
FORMB_06710: tRNA-Arg [K14219]
FORMB_18650: tRNA-Arg [K14219]
FORMB_22010: tRNA-Arg [K14219]
FORMB_22090: tRNA-Arg [K14219]
FORMB_14040: tRNA-Asn [K14220]
FORMB_19790: tRNA-Asp [K14221]
FORMB_12450: tRNA-Cys [K14222]
FORMB_14920: tRNA-Gln [K14223]
FORMB_18470: tRNA-Glu [K14224]
FORMB_10320: tRNA-Gly [K14225]
FORMB_21360: tRNA-Gly [K14225]
FORMB_01100: tRNA-His [K14226]
FORMB_04430: tRNA-Ile [K14227]
FORMB_17560: tRNA-Ile [K14227]
FORMB_04680: tRNA-Leu [K14228]
FORMB_04960: tRNA-Leu [K14228]
FORMB_08250: tRNA-Leu [K14228]
FORMB_08930: tRNA-Leu [K14228]
FORMB_10310: tRNA-Leu [K14228]
FORMB_04670: tRNA-Lys [K14229]
FORMB_11330: tRNA-Met [K14230]
FORMB_16650: tRNA-Met [K14230]
FORMB_24400: tRNA-Met [K14230]
FORMB_20210: tRNA-Phe [K14231]
FORMB_14230: tRNA-Pro [K14232]
FORMB_21990: tRNA-Pro [K14232]
FORMB_22000: tRNA-Pro [K14232]
FORMB_15230: tRNA-Ser [K14233]
FORMB_21980: tRNA-Ser [K14233]
FORMB_25800: tRNA-Ser [K14233]
FORMB_21340: tRNA-Thr [K14234]
FORMB_21370: tRNA-Thr [K14234]
FORMB_21390: tRNA-Trp [K14235]
FORMB_21350: tRNA-Tyr [K14236]
FORMB_18030: tRNA-Val [K14237]
FORMB_18150: tRNA-Val [K14237]

Name of this pathway: Aminoacyl-tRNA biosynthesis - Formosa sp. Hel1_33_131
KEGG pathway for00970
Class: Genetic Information Processing > Translation
